Phosphatidylglycerol biosynthesis in Escherichia coli APEC O1

Class: Phospholipid metabolism. Proteins placed by automatic annotation (unreviewed entries).

Sub-pathway: phosphatidylglycerol from CDP-diacylglycerol
Step 2 of 2: phosphatidylglycerophosphatase (EC 3.1.3.27). Genes: pgpA (APECO1_1592, A0A0H2YW68)
  a 1,2-diacyl-sn-glycero-3-phospho-(1'-sn-glycero-3'-phosphate) + H2O = a 1,2-diacyl-sn-glycero-3-phospho-(1'-sn-glycerol) + phosphate [RHEA:33751]
